A KEGG organism pathway
Organism: Mesorhizobium jarvisii (Prokaryotes > Bacteria > Alphaproteobacteria > Mesorhizobium)
Derived from the reference map by orthology, which does not show that the pathway is active here.

Reactions:
Anthranilate => Anthraniloyl-CoA. ATP + Anthranilate + CoA <=> AMP + Diphosphate + Anthraniloyl-CoA (R00982, EC 6.2.1.32). Catalysed by 2-aminobenzoate-CoA ligase: EB229_22550.
Anthraniloyl-CoA => 2-Amino-5-oxocyclohex-1-enecarbonyl-CoA. Anthraniloyl-CoA + Oxygen + 2 NADH + 2 H+ <=> 2-Amino-5-oxocyclohex-1-enecarbonyl-CoA + H2O + 2 NAD+ (R03998, EC 1.14.13.40). Catalysed by anthraniloyl-CoA monooxygenase: EB229_00505.
Anthraniloyl-CoA => 2-Amino-5-oxocyclohex-1-enecarbonyl-CoA. Anthraniloyl-CoA + Oxygen + 2 NADPH + 2 H+ <=> 2-Amino-5-oxocyclohex-1-enecarbonyl-CoA + H2O + 2 NADP+ (R03999, EC 1.14.13.40). Catalysed by anthraniloyl-CoA monooxygenase: EB229_00505.
Benzoyl phosphate => Benzoate. Benzoyl phosphate + H2O <=> Benzoate + Orthophosphate (R01421, EC 3.6.1.7). Catalysed by acylphosphatase: EB229_27755.
Links Ferulate and Feruloyl-CoA. Ferulate + CoA + ATP <=> Feruloyl-CoA + Products of ATP breakdown (R05744, EC 6.2.1.34). Catalysed by trans-feruloyl-CoA synthase: EB229_17550.
Crotonoyl-CoA => (S)-3-Hydroxybutanoyl-CoA. (S)-3-Hydroxybutanoyl-CoA <=> Crotonoyl-CoA + H2O (R03026, EC 4.2.1.17). Catalysed by enoyl-CoA hydratase: EB229_34405.
Benzonitrile => Benzamide. Benzonitrile + H2O <=> Benzamide (R05596, EC 4.2.1.84). Catalysed by nitrile hydratase subunit alpha: nthA (EB229_19225); nitrile hydratase subunit beta: nthB (EB229_19230).
Benzamide => Benzoate. Benzamide + H2O <=> Benzoate + Ammonia (R05590, EC 3.5.1.4). Catalysed by amidase: EB229_00880, EB229_03195, EB229_04690, EB229_09260, EB229_10085, EB229_15800.
Links 4-Nitrobenzoate and 4-Hydroxylaminobenzoate. 4-Nitrobenzoate + 2 NADPH + 2 H+ <=> 4-Hydroxylaminobenzoate + 2 NADP+ + H2O (R13557, EC 1.7.1.-). Catalysed by 4-nitrobenzoate reductase: EB229_19785.

Other genes on the map:
EB229_17555: p-hydroxycinnamoyl CoA hydratase/lyase [K18383; EC 4.1.2.61]

This pathway is Aminobenzoate degradation - Mesorhizobium jarvisii.
KEGG pathway mjr00627
Class: Metabolism > Xenobiotics biodegradation and metabolism
